Protein translocation > peroxisome > importomer translocation system > receptor monoubiquitination system > ubiquitin conjugating component Pex4
Lonicera japonica, MapMan bin assignment (PLAZA 5.0)

Identifier: 23.4.1.3.1
Parent bin: Protein translocation > peroxisome > importomer translocation system > receptor monoubiquitination system

Genes assigned to this bin (1):
- Lj8C590G3
